FoF1-type ATP synthase in Listeria innocua Clip11262

Genome GCF_000195795.1 (Bacilli); 8 of 12 orthologous groups present.

- AtpA, FoF1-type ATP synthase, alpha subunit (COG0056; EC 7.1.2.2): LIN_RS00695 (WP_003772628.1, 498 aa), LIN_RS13845 (WP_003739782.1, 504 aa)
  ATP + H2O + 4 H(+)(in) = ADP + phosphate + 5 H(+)(out)
- AtpD, FoF1-type ATP synthase, beta subunit (COG0055; EC 7.1.2.2): LIN_RS00705 (WP_003772623.1, 456 aa), LIN_RS13835 (WP_003772293.1, 473 aa)
  ATP + H2O + 4 H(+)(in) = ADP + phosphate + 5 H(+)(out)
- AtpG, FoF1-type ATP synthase, gamma subunit (COG0224; EC 7.1.2.2): LIN_RS00700 (WP_003772625.1, 290 aa), LIN_RS13840 (WP_003723463.1, 290 aa)
  ATP + H2O + 4 H(+)(in) = ADP + phosphate + 5 H(+)(out)
- AtpH, FoF1-type ATP synthase, delta subunit (COG0712; EC 7.1.2.2): LIN_RS00690 (WP_010990233.1, 343 aa), LIN_RS13850 (WP_003772291.1, 179 aa)
  ATP + H2O + 4 H(+)(in) = ADP + phosphate + 5 H(+)(out)
- AtpC, FoF1-type ATP synthase, epsilon subunit (COG0355; EC 7.1.2.2): LIN_RS00710 (WP_003759763.1, 105 aa), LIN_RS13830 (WP_003772297.1, 134 aa)
  ATP + H2O + 4 H(+)(in) = ADP + phosphate + 5 H(+)(out)
- AtpB, FoF1-type ATP synthase, membrane subunit a (COG0356; EC 7.1.2.2): LIN_RS13865 (WP_003723468.1, 238 aa)
  ATP + H2O + 4 H(+)(in) = ADP + phosphate + 5 H(+)(out)
- AtpF, FoF1-type ATP synthase, membrane subunit b or b' (COG0711; EC 7.1.2.2): LIN_RS13855 (WP_003739784.1, 170 aa)
  ATP + H2O + 4 H(+)(in) = ADP + phosphate + 5 H(+)(out)
- AtpE, FoF1-type ATP synthase, membrane subunit c/Archaeal/vacuolar-type H+-ATPase, subunit K (COG0636; EC 7.1.2.2): LIN_RS00685 (WP_003721714.1, 80 aa), LIN_RS13860 (WP_003723467.1, 72 aa)
  ATP + H2O + 4 H(+)(in) = ADP + phosphate + 5 H(+)(out)
Not found in this genome: AtpI (COG3312), AtpZ (COG5336), Atp1 (COG5756), AtpR (COG5757)
